# Protein modification > phosphorylation > CMGC protein kinase superfamily > CK-II protein kinase heterodimer

Organism: Oryza sativa Kitaake
Source: MapMan bin assignment (PLAZA 5.0)

Protein modification > phosphorylation > CMGC protein kinase superfamily > CK-II protein kinase heterodimer > catalytic subunit alpha (4):
OsKitaake03g348300, OsKitaake03g082300, OsKitaake03g349100, OsKitaake07g010700

Protein modification > phosphorylation > CMGC protein kinase superfamily > CK-II protein kinase heterodimer > regulatory subunit beta (2):
OsKitaake07g149100 OsKitaake10g194800

Identifier: 18.4.3.9
Parent bin: Protein modification > phosphorylation > CMGC protein kinase superfamily
Child terms with annotated genes: Protein modification > phosphorylation > CMGC protein kinase superfamily > CK-II protein kinase heterodimer > catalytic subunit alpha (4); Protein modification > phosphorylation > CMGC protein kinase superfamily > CK-II protein kinase heterodimer > regulatory subunit beta (2)
